Organism: Mycolicibacterium peregrinum. Proteins placed by automatic annotation (unreviewed entries).

Sub-pathway: L-leucine from 3-methyl-2-oxobutanoate
Step 1 of 4: 2-isopropylmalate synthase (EC 2.3.3.13). Genes: leuA (EJD98_14195, A0A4Z0HPH2), leuA (EJD98_11520, A0A4Z0HR70)
  3-methyl-2-oxobutanoate + acetyl-CoA + H2O = (2S)-2-isopropylmalate + CoA + H(+) [RHEA:21524]
Step 2 of 4: 3-isopropylmalate dehydratase (EC 4.2.1.33). Genes: leuD (EJD98_08930, A0A1A1YNA1), leuC (EJD98_08935, A0A4Z0HT07)
  (2R,3S)-3-isopropylmalate = (2S)-2-isopropylmalate [RHEA:32287]
Step 3 of 4: 3-isopropylmalate dehydrogenase (EC 1.1.1.85). Genes: leuB (EJD98_09050, A0A246BSL2)
  (2R,3S)-3-isopropylmalate + NAD(+) = 4-methyl-2-oxopentanoate + CO2 + NADH [RHEA:32271]
Step 4 of 4: branched-chain-amino-acid transaminase (EC 2.6.1.42). Genes: EJD98_18340 (A0A1X2B0P0)
  L-isoleucine + 2-oxoglutarate = (S)-3-methyl-2-oxopentanoate + L-glutamate [RHEA:24801]
  L-leucine + 2-oxoglutarate = 4-methyl-2-oxopentanoate + L-glutamate [RHEA:18321]
  L-valine + 2-oxoglutarate = 3-methyl-2-oxobutanoate + L-glutamate [RHEA:24813]

Pathway: L-leucine biosynthesis (amino-acid biosynthesis) in Mycolicibacterium peregrinum.
